Riboflavin biosynthesis in Halovivax asiaticus JCM 14624

Class: Cofactor biosynthesis. Proteins placed by automatic annotation (unreviewed entries).

Sub-pathway: 2-hydroxy-3-oxobutyl phosphate from D-ribulose 5-phosphate
Step 1 of 1: 3,4-dihydroxy-2-butanone-4-phosphate synthase (EC 4.1.99.12). Genes: C479_13138 (M0BBT5)
  D-ribulose 5-phosphate = (2S)-2-hydroxy-3-oxobutyl phosphate + formate + H(+) [RHEA:18457]

Sub-pathway: riboflavin from 2-hydroxy-3-oxobutyl phosphate and 5-amino-6-(D-ribitylamino)uracil
Step 1 of 2: 6,7-dimethyl-8-ribityllumazine synthase (EC 2.5.1.78). Genes: ribH (C479_04617, M0BP73)
  (2S)-2-hydroxy-3-oxobutyl phosphate + 5-amino-6-(D-ribitylamino)uracil = 6,7-dimethyl-8-(1-D-ribityl)lumazine + phosphate + 2 H2O + H(+) [RHEA:26152]

Not placed at a step:
Member: 2,5-diamino-6-(ribosylamino)-4(3H)-pyrimidinone 5'-phosphate reductase (EC 1.1.1.302). Genes: C479_00757 (M0BTD9)
  2,5-diamino-6-(1-D-ribitylamino)pyrimidin-4(3H)-one 5'-phosphate + NAD(+) = 2,5-diamino-6-(1-D-ribosylamino)pyrimidin-4(3H)-one 5'-phosphate + NADH + H(+) [RHEA:27274]
  2,5-diamino-6-(1-D-ribitylamino)pyrimidin-4(3H)-one 5'-phosphate + NADP(+) = 2,5-diamino-6-(1-D-ribosylamino)pyrimidin-4(3H)-one 5'-phosphate + NADPH + H(+) [RHEA:27278]
